One subsystem of EMBL GEMs Bacillus enclensis SGD 1123, a genome-scale metabolic model of Bacillus enclensis SGD 1123: 27 reactions and 24 genes.
The model file names no subsystems; reactions are grouped by the subsystem or pathway that their identifiers have in BiGG, VMH, KEGG or MetaCyc, so a group may be only a fragment of its pathway.

1. Tetrahydrodipicolinate acetyltransferase, EC 2.3.1.-, 2.3.1.89
   Acetyl-CoA + H2O + 2,3,4,5-Tetrahydrodipicolinate -> Coenzyme A + N Acetyl L 2 amino 6 oxopimelate  (cytosol)
   Genes: WP_058298333.1

2. Acetyl L L diaminopimelate aminotransferase
   L-Glutamate + N Acetyl L 2 amino 6 oxopimelate -> 2-Oxoglutarate + N6 Acetyl LL 2 6 diaminopimelate  (cytosol)
   Genes: WP_058298319.1

3. N6 acetyl LL 2 6 diaminoheptanedioate amidohydrolase
   H2O + N6 Acetyl LL 2 6 diaminopimelate <-> LL-2,6-Diaminoheptanedioate + Acetate  (cytosol)
   Genes: WP_058298334.1

4. Ornithine transaminase, EC 2.6.1.13
   2-Oxoglutarate + L Ornithine -> L-Glutamate + L-Glutamate 5-semialdehyde  (cytosol)
   Genes: WP_058299722.1

5. Histidinol phosphate transaminase, EC 2.6.1.9
   L-Glutamate + 3-(Imidazol-4-yl)-2-oxopropyl phosphate -> 2-Oxoglutarate + H+ + L-Histidinol phosphate  (cytosol)
   Genes: WP_058297637.1 or WP_058299623.1

6. Ornithine transacetylase, EC 2.3.1.35
   N2-Acetyl-L-ornithine + L-Glutamate <-> N-Acetyl-L-glutamate + L Ornithine  (cytosol)
   Genes: WP_058299109.1

7. Ornithine carbamoyltransferase, EC 2.1.3.3
   Carbamoyl phosphate + L Ornithine <-> L-Citrulline + H+ + Phosphate  (cytosol)
   Genes: WP_058299163.1

8. Arginase, EC 3.5.3.1
   L-Arginine + H2O -> Urea + L Ornithine  (cytosol)
   Genes: WP_032085314.1

9. D alanyl aminopeptidase, EC 3.4.13.22
   D-Alanyl-D-alanine + H2O -> 2 D-Alanine  (extracellular space)
   Genes: WP_058298624.1

10. Dihydroxy acid dehydratase  2 3 dihydroxy 3 methylpentanoate
   (R)-2,3-Dihydroxy-3-methylpentanoate -> H2O + R 2 Oxo 3 methylpentanoate  (cytosol)
   Genes: WP_058299040.1

11. Isoleucine dehydrogenase, EC 1.4.1.20, 1.4.1.9
   H2O + L-Isoleucine + Nicotinamide adenine dinucleotide <-> H+ + Nicotinamide adenine dinucleotide - reduced + Ammonium + R 2 Oxo 3 methylpentanoate  (cytosol)
   Genes: WP_032087771.1

12. 2 3 diketo 5 methylthiopentyl 1 phosphate enolase, EC 3.1.3.77, 5.3.2.5
   2,3-diketo-5-methylthio-1-phosphopentane <-> H+ + 2 hydroxy 3 keto 5 methylthiopentenyl 1 phosphate  (cytosol)
   Genes: WP_032089071.1

13. 2 hydroxy 3 keto 5 methylthiopentenyl 1 phosphate phophatase
   H2O + 2 hydroxy 3 keto 5 methylthiopentenyl 1 phosphate -> H+ + Phosphate + 1 2 dihydroxy 3 keto 5 methylthiopentene  (cytosol)

14. 3 hydroxyisobutyrate dehydrogenase
   Nicotinamide adenine dinucleotide + 3-Hydroxy-2-methylpropanoate -> H+ + Nicotinamide adenine dinucleotide - reduced + 2R 2 Methyl 3 oxopropanoate  (cytosol)

15. Imidazole glycerol 3 phosphate synthase, EC 2.4.2.-, 4.1.3.-, 4.3.2.
   L-Glutamine + 5-[(5-phospho-1-deoxyribulos-1-ylamino)methylideneamino]-1-(5-phosphoribosyl)imidazole-4-carboxamide -> 5-Amino-1-(5-Phospho-D-ribosyl)imidazole-4-carboxamide + D-erythro-1-(Imidazol-4-yl)glycerol 3-phosphate + L-Glutamate + 2 H+  (cytosol)
   Genes: WP_058299625.1

16. Imidazoleglycerol phosphate dehydratase, EC 4.2.1.19
   D-erythro-1-(Imidazol-4-yl)glycerol 3-phosphate + H+ -> H2O + 3-(Imidazol-4-yl)-2-oxopropyl phosphate  (cytosol)
   Genes: WP_058299622.1

17. Imidazolonepropionase, EC 3.5.2, 3.5.2.7
   H2O + 4-Imidazolone-5-propanoate -> N-Formimidoyl-L-glutamate  (cytosol)
   Genes: WP_058299399.1

18. Formimidoylglutamase, EC 3.5.3.8
   H2O + N-Formimidoyl-L-glutamate -> L-Glutamate + Formamide  (cytosol)
   Genes: WP_058299398.1

19. Methylmalonate semialdehyde dehydrogenase  acylating
   Coenzyme A + Nicotinamide adenine dinucleotide + S Methylmalonate semialdehyde -> CO2 + Nicotinamide adenine dinucleotide - reduced + Propanoyl-CoA  (cytosol)
   Genes: WP_058297087.1

20. Phosphoribosyl AMP cyclohydrolase, EC 3.5.4.19
   H+ + H2O + 1-(5-Phosphoribosyl)-AMP -> 1-(5-Phosphoribosyl)-5-[(5-phosphoribosylamino)methylideneamino]imidazole-4-carboxamide  (cytosol)
   Genes: WP_058299626.1

21. O succinylhomoserine lyase  methanethiol, EC 4.2.99.9
   O-Succinyl-L-homoserine + Methanethiol -> H+ + L-Methionine + Succinate  (cytosol)
   Genes: WP_058298489.1

22. L methionine R oxide  H2O2
   Hydrogen peroxide + L-Methionine -> H2O + L methionine R oxide  (cytosol)
   Genes: WP_058298084.1

23. L methionine R oxide reductase  trdrd
   Reduced thioredoxin + L methionine R oxide -> H2O + L-Methionine + Oxidized thioredoxin  (cytosol)
   Genes: WP_058298084.1

24. L methionine S oxide reductase  H2O2
   Hydrogen peroxide + L-Methionine -> H2O + L Methionine S oxide  (cytosol)
   Genes: WP_058297588.1

25. L methionine S oxide reductase  trdrd, EC 1.8.4.13, 1.8.4.14
   Reduced thioredoxin + L Methionine S oxide -> H2O + L-Methionine + Oxidized thioredoxin  (cytosol)
   Genes: WP_058297588.1

26. Tryptophanase  L cysteine, EC 4.4.1.1, 4.4.1.28, 4.4.1.8
   L-Cysteine + H2O -> H+ + Hydrogen sulfide + Ammonium + Pyruvate  (cytosol)
   Genes: WP_032087561.1

27. 2 keto 4 methylthiobutyrate transamination
   L-Aspartate + 2-keto-4-methylthiobutyrate -> L-Methionine + Oxaloacetate  (cytosol)
   Genes: WP_058298303.1

Subsystem: Amino acids and related molecules